Protein glycosylation in Mycolicibacterium rhodesiae NBB3

Class: Protein modification. Proteins placed by automatic annotation (unreviewed entries).

Other members. Genes: MycrhN_3388 (G8RQY6)
